Aliivibrio_finisterrensis_MAG_02__testmultiplegenomes_RAST_fbamodel_SEED_model (TheMEMOLab/SalmonMicrobialGenomeAtlas_SMGA): Nicotinate and nicotinamide metabolism
Organism: Aliivibrio finisterrensis
14 reactions and 19 genes.
The model file names no subsystems; reactions are grouped by the subsystem or pathway that their identifiers have in BiGG, VMH, KEGG or MetaCyc, so a group may be only a fragment of its pathway.

reaction | equation | compartment | EC | gene rule | PMID
rxn00083_c0: NADPH:NAD+ oxidoreductase (B-specific) | NAD + NADPH -> NADH + NADP | cytosol_0 | 1.6.1.1, 1.6.1.2, 1.6.1.3 | Aliivibrio_finisterrensis_MAG_02__testmultiplegenomes.RAST.CDS.2391 or Aliivibrio_finisterrensis_MAG_02__testmultiplegenomes.RAST.CDS.4475 or Aliivibrio_finisterrensis_MAG_02__testmultiplegenomes.RAST.CDS.2391 | -
rxn00077_c0: ATP:NAD+ 2'-phosphotransferase | ATP + NAD <-> NADP + ADP + H+ | cytosol_0 | 2.7.1.23 | Aliivibrio_finisterrensis_MAG_02__testmultiplegenomes.RAST.CDS.4869 | -
rxn00076_c0: NAD+ phosphohydrolase | H2O + NAD -> AMP + 2 H+ + Nicotinamide ribonucleotide | cytosol_0 | 3.6.1.22, 3.6.1.9 | Aliivibrio_finisterrensis_MAG_02__testmultiplegenomes.RAST.CDS.3202 | -
rxn01670_c0: Nicotinamide ribonucleotide phosphohydrolase | H2O + Nicotinamide ribonucleotide -> Phosphate + N-Ribosylnicotinamide | cytosol_0 | 3.1.3.5 | (Aliivibrio_finisterrensis_MAG_02__testmultiplegenomes.RAST.CDS.1197 or Aliivibrio_finisterrensis_MAG_02__testmultiplegenomes.RAST.CDS.5056 or Aliivibrio_finisterrensis_MAG_02__testmultiplegenomes.RAST.CDS.4009 or Aliivibrio_finisterrensis_MAG_02__testmultiplegenomes.RAST.CDS.2466) or Aliivibrio_finisterrensis_MAG_02__testmultiplegenomes.RAST.CDS.2094 | -
rxn01646_c0: N-Ribosylnicotinamide:orthophosphate ribosyltransferase | Phosphate + N-Ribosylnicotinamide <-> H+ + Nicotinamide + Ribose 1-phosphate | cytosol_0 | 2.4.2.1 | Aliivibrio_finisterrensis_MAG_02__testmultiplegenomes.RAST.CDS.2472 or Aliivibrio_finisterrensis_MAG_02__testmultiplegenomes.RAST.CDS.3532 | -
rxn01647_c0: Nicotinate D-ribonucleoside:orthophosphate ribosyltransferase | Phosphate + Nicotinate D-ribonucleoside <-> H+ + Niacin + Ribose 1-phosphate | cytosol_0 | 2.4.2.1 | Aliivibrio_finisterrensis_MAG_02__testmultiplegenomes.RAST.CDS.2472 or Aliivibrio_finisterrensis_MAG_02__testmultiplegenomes.RAST.CDS.3532 | -
rxn01669_c0: Nicotinamide-D-ribonucleotide amidohydrolase | H2O + Nicotinamide ribonucleotide <-> NH3 + Nicotinate ribonucleotide | cytosol_0 | 3.5.1.42 | Aliivibrio_finisterrensis_MAG_02__testmultiplegenomes.RAST.CDS.5350 | -
rxn02400_c0: Nicotinate D-ribonucleotide phosphohydrolase | H2O + Nicotinate ribonucleotide -> Phosphate + Nicotinate D-ribonucleoside | cytosol_0 | 3.1.3.5 | Aliivibrio_finisterrensis_MAG_02__testmultiplegenomes.RAST.CDS.2094 or (Aliivibrio_finisterrensis_MAG_02__testmultiplegenomes.RAST.CDS.5056 or Aliivibrio_finisterrensis_MAG_02__testmultiplegenomes.RAST.CDS.1197 or Aliivibrio_finisterrensis_MAG_02__testmultiplegenomes.RAST.CDS.2466 or Aliivibrio_finisterrensis_MAG_02__testmultiplegenomes.RAST.CDS.4009) or (Aliivibrio_finisterrensis_MAG_02__testmultiplegenomes.RAST.CDS.2722 or Aliivibrio_finisterrensis_MAG_02__testmultiplegenomes.RAST.CDS.2094 or Aliivibrio_finisterrensis_MAG_02__testmultiplegenomes.RAST.CDS.2039) | -
rxn02155_c0: ATP:nicotinamide-nucleotide adenylyltransferase | ATP + Nicotinate ribonucleotide <-> PPi + Deamido-NAD | cytosol_0 | 2.7.7.1, 2.7.7.18 | Aliivibrio_finisterrensis_MAG_02__testmultiplegenomes.RAST.CDS.651 | -
rxn00138_c0: deamido NAD plus ammonia ligase AMP forming | ATP + NH3 + Deamido-NAD -> NAD + PPi + AMP + 2 H+ | cytosol_0 | 6.3.1.5, 6.3.5.1 | Aliivibrio_finisterrensis_MAG_02__testmultiplegenomes.RAST.CDS.650 | -
rxn00105_c0: ATP:nicotinamide-nucleotide adenylyltransferase | ATP + Nicotinamide ribonucleotide -> NAD + PPi | cytosol_0 | 2.7.7.1, 2.7.7.18 | Aliivibrio_finisterrensis_MAG_02__testmultiplegenomes.RAST.CDS.651 | -
rxn00338_c0: L aspartate oxygen oxidoreductase | O2 + L-Aspartate -> H2O2 + H+ + Iminoaspartate | cytosol_0 | 1.4.3.16 | Aliivibrio_finisterrensis_MAG_02__testmultiplegenomes.RAST.CDS.2117 | -
rxn02988_c0: glycerone phosphate iminosuccinate alkyltransferase cyclizing | Glycerone-phosphate + Iminoaspartate -> 2 H2O + Phosphate + Quinolinate | cytosol_0 | 2.5.1.72 | Aliivibrio_finisterrensis_MAG_02__testmultiplegenomes.RAST.CDS.5180 | -
rxn02402_c0: Nicotinate nucleotide pyrophosphate phosphoribosyltransferase carboxylating | H+ + PRPP + Quinolinate -> CO2 + PPi + Nicotinate ribonucleotide | cytosol_0 | 2.4.2.19 | Aliivibrio_finisterrensis_MAG_02__testmultiplegenomes.RAST.CDS.4736 | -

Genes: Aliivibrio_finisterrensis_MAG_02__testmultiplegenomes.RAST.CDS.2391, Aliivibrio_finisterrensis_MAG_02__testmultiplegenomes.RAST.CDS.4475, Aliivibrio_finisterrensis_MAG_02__testmultiplegenomes.RAST.CDS.4869, Aliivibrio_finisterrensis_MAG_02__testmultiplegenomes.RAST.CDS.5180, Aliivibrio_finisterrensis_MAG_02__testmultiplegenomes.RAST.CDS.2094, Aliivibrio_finisterrensis_MAG_02__testmultiplegenomes.RAST.CDS.5056, Aliivibrio_finisterrensis_MAG_02__testmultiplegenomes.RAST.CDS.1197, Aliivibrio_finisterrensis_MAG_02__testmultiplegenomes.RAST.CDS.2466, Aliivibrio_finisterrensis_MAG_02__testmultiplegenomes.RAST.CDS.4009, Aliivibrio_finisterrensis_MAG_02__testmultiplegenomes.RAST.CDS.2722, Aliivibrio_finisterrensis_MAG_02__testmultiplegenomes.RAST.CDS.2039, Aliivibrio_finisterrensis_MAG_02__testmultiplegenomes.RAST.CDS.5350, Aliivibrio_finisterrensis_MAG_02__testmultiplegenomes.RAST.CDS.4736, Aliivibrio_finisterrensis_MAG_02__testmultiplegenomes.RAST.CDS.651, Aliivibrio_finisterrensis_MAG_02__testmultiplegenomes.RAST.CDS.2472, Aliivibrio_finisterrensis_MAG_02__testmultiplegenomes.RAST.CDS.3532, Aliivibrio_finisterrensis_MAG_02__testmultiplegenomes.RAST.CDS.3202, Aliivibrio_finisterrensis_MAG_02__testmultiplegenomes.RAST.CDS.2117, Aliivibrio_finisterrensis_MAG_02__testmultiplegenomes.RAST.CDS.650